Pyruvate oxidation in Peptoniphilus harei NCTC13077

Genome GCF_900638565.1 (Tissierellia); 4 of 10 orthologous groups present.

- PorA, Pyruvate:ferredoxin oxidoreductase or related 2-oxoacid:ferredoxin oxidoreductase, alpha subunit (COG0674; EC 1.2.7.1): EL281_RS03470 (WP_126439197.1, 1178 aa)
- PorB, Pyruvate:ferredoxin oxidoreductase or related 2-oxoacid:ferredoxin oxidoreductase, beta subunit (COG1013; EC 1.2.7.1): EL281_RS03470 (WP_126439197.1, 1178 aa)
- PorG, Pyruvate:ferredoxin oxidoreductase or related 2-oxoacid:ferredoxin oxidoreductase, gamma subunit (COG1014; EC 1.2.7.1): EL281_RS03470 (WP_126439197.1, 1178 aa)
- PorD, Pyruvate:ferredoxin oxidoreductase or related 2-oxoacid:ferredoxin oxidoreductase, delta subunit (COG1144; EC 1.2.7.1): EL281_RS03470 (WP_126439197.1, 1178 aa)
Not found in this genome: AcoB (COG0022), AceF (COG0508), AcoA (COG1071), PflD (COG1882), AceE (COG2609), PDC1 (COG3961)
